Carbohydrate-active enzymes of one genome, by CAZy family (locus or protein name [GenBank protein]).
Glycoside Hydrolases (GH) in 49 proteins; GlycosylTransferases (GT) in 33 proteins; Carbohydrate Esterases (CE) in 4 proteins; Auxiliary Activitys (AA) in 1 proteins; Carbohydrate-Binding Modules (CBM) in 18 proteins

GH1
  BFW41_10145 [AXV34266.1]
GH2
  BFW41_21280 [AXV36351.1]
  BFW41_01040 (LacZ) [AXV32589.1]
GH3
  BFW41_08135 [AXV33888.1]
GH4
  BFW41_21730 [AXV36430.1]
GH9
  BFW41_06070 [AXV33497.1]
GH13
  BFW41_19835 [AXV36077.1]
  BFW41_05695 [AXV33434.1]
  BFW41_02420 [AXV32842.1]
  BFW41_15960 [AXV35345.1]
  BFW41_16360 [AXV35424.1]
  BFW41_18095 [AXV35748.1]
GH18+CBM5+CBM5
  BFW41_17395 [AXV35616.1]
GH20
  BFW41_14515 [AXV35078.1]
  BFW41_06060 [AXV33495.1]
GH23
  BFW41_20495 [AXV36203.1]
  BFW41_02590 [AXV32869.1]
  BFW41_14355 [AXV35051.1]
  BFW41_13165 [AXV34825.1]
  BFW41_11910 [AXV34593.1]
  BFW41_15965 [AXV35346.1]
  BFW41_17510 [AXV35639.1]
GH23+CBM50+CBM50+CBM50
  BFW41_14325 [AXV35045.1]
GH32
  BFW41_06685 [AXV33613.1]
GH36
  BFW41_18255 [AXV35779.1]
  BFW41_12500 [AXV34703.1]
GH42
  BFW41_12360 [AXV34680.1]
GH53
  BFW41_12365 [AXV36609.1]
  BFW41_12400 [AXV34687.1]
  BFW41_12350 [AXV34678.1]
GH63
  BFW41_05985 [AXV33480.1]
GH73
  BFW41_12740 [AXV34746.1]
  BFW41_07335 [AXV33738.1]
GH77
  BFW41_03440 [AXV33013.1]
GH84
  BFW41_14785 [AXV35132.1]
GH102
  BFW41_11330 [AXV34491.1]
GH103
  BFW41_05265 [AXV33349.1]
  BFW41_10360 [AXV34302.1]
  BFW41_14445 [AXV35065.1]
GHnc
  BFW41_19245 [AXV35964.1]
  BFW41_18795 [AXV35878.1]
  BFW41_10925 [AXV34411.1]
GT1
  BFW41_05155 [AXV33327.1]
  BFW41_17855 [AXV35708.1]
GT2
  BFW41_21450 [AXV36378.1]
  BFW41_04585 [AXV33218.1]
  BFW41_16345 [AXV35421.1]
  BFW41_17325 [AXV35602.1]
  BFW41_07095 [AXV33691.1]
  BFW41_00760 [AXV32535.1]
GT4
  BFW41_13680 [AXV36625.1]
GT4+CE4
  BFW41_00460 [AXV32478.1]
GT5
  BFW41_02515 [AXV32856.1]
GT8
  BFW41_00765 [AXV32536.1]
GT9
  BFW41_00200 [AXV36541.1]
  BFW41_21455 [AXV36379.1]
  BFW41_21445 [AXV36377.1]
  BFW41_00480 [AXV32481.1]
GT19
  BFW41_16510 [AXV35452.1]
GT25
  BFW41_00470 [AXV32479.1]
GT28
  BFW41_02115 [AXV32786.1]
GT30
  BFW41_21440 [AXV36376.1]
GT35
  BFW41_11800 [AXV34573.1]
GT51
  BFW41_03865 [AXV33097.1]
  BFW41_10330 [AXV34296.1]
  BFW41_13620 [AXV34907.1]
  BFW41_05570 [AXV33409.1]
GT83
  BFW41_17340 [AXV35605.1]
GT104
  BFW41_05415 [AXV33378.1]
GT107+GT107
  BFW41_13690 [AXV34920.1]
GT119
  BFW41_02110 [AXV32785.1]
  BFW41_05270 [AXV33350.1]
GT121
  BFW41_00465 [AXV36544.1]
GTnc
  BFW41_00720 [AXV32528.1]
  BFW41_16355 [AXV35423.1]
CE9
  BFW41_18245 [AXV35777.1]
  BFW41_14530 [AXV35081.1]
CE11
  BFW41_02140 [AXV32791.1]
AA10+CBM73
  BFW41_19270 [AXV35969.1]
CBM5+GH19+CBM73
  BFW41_17385 [AXV35614.1]
CBM34+GH13
  BFW41_00800 [AXV32543.1]
CBM41+CBM48+GH13
  BFW41_19165 [AXV35948.1]
CBM48+GH13
  BFW41_03445 [AXV33014.1]
  BFW41_11625 [AXV34539.1]
  BFW41_03450 [AXV33015.1]
CBM50
  BFW41_21015 [AXV36298.1]
  BFW41_17685 [AXV35674.1]
CBM50+CBM50
  BFW41_18130 [AXV35754.1]
CBM73+GH18+CBM5
  BFW41_04345 [AXV33172.1]
CBMnc
  BFW41_00135 [AXV32423.1]
  BFW41_18950 [AXV35907.1]

Name of this entry: Aeromonas hydrophila ZYAH75.